Valine, leucine and isoleucine degradation - Devosia algicola
KEGG pathway dag00280
Organism: Devosia algicola (Prokaryotes > Bacteria > Alphaproteobacteria > Devosia)
Derived from the reference map by orthology, which does not show that the pathway is active here.
Class: Metabolism > Amino acid metabolism

[Propanoyl-CoA metabolism, propanoyl-CoA => succinyl-CoA (module M00741, partly present)]
1) Propanoyl-CoA => (S)-Methylmalonyl-CoA. Reaction R01859. No gene is listed for this step.
2) (S)-Methylmalonyl-CoA <=> (R)-Methylmalonyl-CoA. (R)-Methylmalonyl-CoA <=> (S)-Methylmalonyl-CoA (R02765, EC 5.1.99.1). Catalysed by methylmalonyl-CoA/ethylmalonyl-CoA epimerase: mce (PSQ19_15940).
3) (R)-Methylmalonyl-CoA <=> Succinyl-CoA (R00833, EC 5.4.99.2). Catalysed by methylmalonyl-CoA mutase: scpA (PSQ19_15935).

[Further reactions]
L-Leucine <=> 4-Methyl-2-oxopentanoate. L-Leucine + 2-Oxoglutarate <=> 4-Methyl-2-oxopentanoate + L-Glutamate (R01090, EC 2.6.1.42). Catalysed by branched-chain amino acid aminotransferase: PSQ19_08720, PSQ19_18665.
Enzyme N6-(dihydrolipoyl)lysine => Enzyme N6-(lipoyl)lysine. Enzyme N6-(dihydrolipoyl)lysine + NAD+ <=> Enzyme N6-(lipoyl)lysine + NADH + H+ (R07618, EC 1.8.1.4). Catalysed by dihydrolipoyl dehydrogenase: lpdA (PSQ19_12940).
2-Methylbut-2-enoyl-CoA => (2S,3S)-3-Hydroxy-2-methylbutanoyl-CoA. (2S,3S)-3-Hydroxy-2-methylbutanoyl-CoA <=> 2-Methylbut-2-enoyl-CoA + H2O (R04204, EC 4.2.1.17). Catalysed by 3-hydroxyacyl-CoA dehydrogenase / enoyl-CoA hydratase / 3-hydroxybutyryl-CoA epimerase: PSQ19_10035.
(2S,3S)-3-Hydroxy-2-methylbutanoyl-CoA <=> 2-Methylacetoacetyl-CoA. (2S,3S)-3-Hydroxy-2-methylbutanoyl-CoA + NAD+ <=> 2-Methylacetoacetyl-CoA + NADH + H+ (R04203, EC 1.1.1.35). Catalysed by 3-hydroxyacyl-CoA dehydrogenase / enoyl-CoA hydratase / 3-hydroxybutyryl-CoA epimerase: PSQ19_10035.
Acetyl-CoA <=> Acetoacetyl-CoA. 2 Acetyl-CoA <=> CoA + Acetoacetyl-CoA (R00238, EC 2.3.1.9). Catalysed by acetyl-CoA C-acetyltransferase: PSQ19_01275, PSQ19_10030, PSQ19_16125.
2-Methylprop-2-enoyl-CoA => (S)-3-Hydroxyisobutyryl-CoA. 2-Methylprop-2-enoyl-CoA + H2O <=> (S)-3-Hydroxyisobutyryl-CoA (R04224, EC 4.2.1.17). Catalysed by 3-hydroxyacyl-CoA dehydrogenase / enoyl-CoA hydratase / 3-hydroxybutyryl-CoA epimerase: PSQ19_10035.
3-Methylcrotonyl-CoA <=> 3-Hydroxyisovaleryl-CoA. 3-Hydroxyisovaleryl-CoA <=> 3-Methylcrotonyl-CoA + H2O (R04137, EC 4.2.1.17). Catalysed by 3-hydroxyacyl-CoA dehydrogenase / enoyl-CoA hydratase / 3-hydroxybutyryl-CoA epimerase: PSQ19_10035.
L-Valine <=> 3-Methyl-2-oxobutanoic acid. L-Valine + 2-Oxoglutarate <=> 3-Methyl-2-oxobutanoic acid + L-Glutamate (R01214, EC 2.6.1.42). Catalysed by branched-chain amino acid aminotransferase: PSQ19_08720, PSQ19_18665.
2-Methyl-3-oxopropanoate => Propanoyl-CoA. 2-Methyl-3-oxopropanoate + CoA + NAD+ <=> Propanoyl-CoA + CO2 + NADH + H+ (R00922, EC 1.2.1.27). Catalysed by malonate-semialdehyde dehydrogenase (acetylating) / methylmalonate-semialdehyde dehydrogenase: PSQ19_14225.
L-Isoleucine <=> (S)-3-Methyl-2-oxopentanoic acid. L-Isoleucine + 2-Oxoglutarate <=> (S)-3-Methyl-2-oxopentanoic acid + L-Glutamate (R02199, EC 2.6.1.42). Catalysed by branched-chain amino acid aminotransferase: PSQ19_08720, PSQ19_18665.
L-3-Aminoisobutanoate <=> (S)-Methylmalonate semialdehyde. L-Alanine + (S)-Methylmalonate semialdehyde <=> Pyruvate + L-3-Aminoisobutanoate (R04187, EC 2.6.1.18). Catalysed by beta-alanine--pyruvate transaminase: PSQ19_14230.

[Other genes on the map]
PSQ19_16135: CoA transferase subunit
PSQ19_16130: 3-oxoacid CoA-transferase subunit
